Organism: Hyphomonas beringensis. Proteins placed by automatic annotation (unreviewed entries).

Sub-pathway: 5-aminolevulinate from glycine
Step 1 of 1: 5-aminolevulinate synthase (EC 2.3.1.37). Genes: HY29_08145 (A0A062UFP6)
  succinyl-CoA + glycine + H(+) = 5-aminolevulinate + CO2 + CoA [RHEA:12921]

Sub-pathway: coproporphyrinogen-III from 5-aminolevulinate
Step 1 of 4: porphobilinogen synthase (EC 4.2.1.24). Genes: HY29_05585 (A0A062TTM3)
  2 5-aminolevulinate = porphobilinogen + 2 H2O + H(+) [RHEA:24064]
Step 2 of 4: hydroxymethylbilane synthase (EC 2.5.1.61). Genes: HY29_09265 (A0A062U7C2)
  4 porphobilinogen + H2O = hydroxymethylbilane + 4 NH4(+) [RHEA:13185]
Step 4 of 4: uroporphyrinogen decarboxylase (EC 4.1.1.37). Genes: hemE (HY29_14590, A0A062UE25)
  uroporphyrinogen III + 4 H(+) = coproporphyrinogen III + 4 CO2 [RHEA:19865]

Sub-pathway: protoporphyrinogen-IX from coproporphyrinogen-III (AdoMet route)
Step 1 of 1: coproporphyrinogen dehydrogenase (EC 1.3.98.3). Genes: HY29_06590 (A0A062U2Z8)
  coproporphyrinogen III + 2 S-adenosyl-L-methionine = protoporphyrinogen IX + 2 5'-deoxyadenosine + 2 L-methionine + 2 CO2 [RHEA:15425]

Sub-pathway: protoporphyrin-IX from protoporphyrinogen-IX
Step 1 of 1. Genes: HY29_14580 (A0A062U9F5)
  protoporphyrinogen IX + 3 A = protoporphyrin IX + 3 AH2 [RHEA:62000]

Pathway: protoporphyrin-IX biosynthesis (porphyrin-containing compound metabolism) in Hyphomonas beringensis.
